Polypeptide chain elongation in Megasphaera paucivorans

Class: Protein biosynthesis. Proteins placed by automatic annotation (unreviewed entries).

Other members. Genes: efp (SAMN05660299_00844, A0A1G9T3D2)
